Valine, leucine and isoleucine degradation - Paenibacillus azoreducens
KEGG pathway pazr00280
Organism: Paenibacillus azoreducens (Prokaryotes > Bacteria > Bacilli > Paenibacillus)
The steps and any description are KEGG's general ones. This genome's genes are matched to them by orthology.
Only part of this genome's gene assignments is listed here.
Class: Metabolism > Amino acid metabolism

[Reactions]
4-Methyl-2-oxopentanoate + Thiamin diphosphate => 3-Methyl-1-hydroxybutyl-ThPP. 4-Methyl-2-oxopentanoate + Thiamin diphosphate <=> 3-Methyl-1-hydroxybutyl-ThPP + CO2 (R07601, EC 1.2.4.4). Catalysed by 2-oxoisovalerate dehydrogenase E1 component subunit alpha: bfmBAA_1 (PAJ34TS1_23020).
3-Methyl-1-hydroxybutyl-ThPP + Enzyme N6-(lipoyl)lysine <=> [Dihydrolipoyllysine-residue (2-methylpropanoyl)transferase] S-(3-methylbutanoyl)dihydrolipoyllysine + Thiamin diphosphate (R07602, EC 1.2.4.4). Catalysed by 2-oxoisovalerate dehydrogenase E1 component subunit alpha: bfmBAA_1.
3-Methyl-2-oxobutanoic acid + Thiamin diphosphate => 2-Methyl-1-hydroxypropyl-ThPP. 3-Methyl-2-oxobutanoic acid + Thiamin diphosphate <=> 2-Methyl-1-hydroxypropyl-ThPP + CO2 (R07599, EC 1.2.4.4). Catalysed by 2-oxoisovalerate dehydrogenase E1 component subunit alpha: bfmBAA_1.
2-Methyl-1-hydroxypropyl-ThPP + Enzyme N6-(lipoyl)lysine <=> [Dihydrolipoyllysine-residue (2-methylpropanoyl)transferase] S-(2-methylpropanoyl)dihydrolipoyllysine + Thiamin diphosphate (R07600, EC 1.2.4.4). Catalysed by 2-oxoisovalerate dehydrogenase E1 component subunit alpha: bfmBAA_1.
(S)-3-Methyl-2-oxopentanoic acid + Thiamin diphosphate => 2-Methyl-1-hydroxybutyl-ThPP. (S)-3-Methyl-2-oxopentanoic acid + Thiamin diphosphate <=> 2-Methyl-1-hydroxybutyl-ThPP + CO2 (R07603, EC 1.2.4.4). Catalysed by 2-oxoisovalerate dehydrogenase E1 component subunit alpha: bfmBAA_1.
Enzyme N6-(lipoyl)lysine + 2-Methyl-1-hydroxybutyl-ThPP => [Dihydrolipoyllysine-residue (2-methylpropanoyl)transferase] S-(2-methylbutanoyl)dihydrolipoyllysine + Thiamin diphosphate. 2-Methyl-1-hydroxybutyl-ThPP + Enzyme N6-(lipoyl)lysine <=> [Dihydrolipoyllysine-residue (2-methylpropanoyl)transferase] S-(2-methylbutanoyl)dihydrolipoyllysine + Thiamin diphosphate (R07604, EC 1.2.4.4). Catalysed by 2-oxoisovalerate dehydrogenase E1 component subunit alpha: bfmBAA_1.
